Pathway: Fatty acid biosynthesis - Streptomyces violaceusniger
KEGG pathway svl00061
Organism: Streptomyces violaceusniger (Prokaryotes > Bacteria > Actinomycetota > Streptomyces)
Genes are placed on KEGG's reference pathway by orthology. The organism may not use every step.
Class: Metabolism > Lipid metabolism

## Fatty acid biosynthesis, elongation (module M00083, complete in this genome)
Step 1: Acetyl-[acyl-carrier protein] + Malonyl-[acyl-carrier protein] => Acetoacetyl-[acp]. Acetyl-[acyl-carrier protein] + Malonyl-[acyl-carrier protein] <=> Acetoacetyl-[acp] + CO2 + Acyl-carrier protein (R04355, EC 2.3.1.179). Catalysed by 3-oxoacyl-[acyl-carrier-protein] synthase II: Strvi_8798, Strvi_8801, Strvi_8803, Strvi_8191, Strvi_8196, Strvi_8197, Strvi_8199, Strvi_8200, Strvi_8201, Strvi_7544, Strvi_6574.
Step 2: Acetoacetyl-[acp] <=> (3R)-3-Hydroxybutanoyl-[acyl-carrier protein]. (3R)-3-Hydroxybutanoyl-[acyl-carrier protein] + NADP+ <=> Acetoacetyl-[acp] + NADPH + H+ (R04533, EC 1.1.1.100). Catalysed by 3-oxoacyl-[acyl-carrier protein] reductase: Strvi_3830, Strvi_5470, Strvi_5259, Strvi_4376, Strvi_5581, Strvi_8795, Strvi_8154, Strvi_6070, Strvi_6921, Strvi_8186, Strvi_6027, Strvi_8072, Strvi_6236, Strvi_6257, Strvi_3327, Strvi_1086.
Step 3: (3R)-3-Hydroxybutanoyl-[acyl-carrier protein] <=> But-2-enoyl-[acyl-carrier protein]. (3R)-3-Hydroxybutanoyl-[acyl-carrier protein] <=> But-2-enoyl-[acyl-carrier protein] + H2O (R04428, EC 4.2.1.59). Catalysed by 3-hydroxyacyl-[acyl-carrier-protein] dehydratase: Strvi_8796, Strvi_8797, Strvi_8187, Strvi_8188.
Step 4: But-2-enoyl-[acyl-carrier protein] <=> Butyryl-[acp]. Butyryl-[acp] + NADP+ <=> But-2-enoyl-[acyl-carrier protein] + NADPH + H+ (R04430, EC 1.3.1.104). Catalysed by enoyl-[acyl-carrier protein] reductase III: Strvi_8195.
Step 5: Butyryl-[acp] + Malonyl-[acyl-carrier protein] => 3-Oxohexanoyl-[acp]. Butyryl-[acp] + Malonyl-[acyl-carrier protein] <=> 3-Oxohexanoyl-[acp] + CO2 + Acyl-carrier protein (R04952, EC 2.3.1.179). Catalysed by 3-oxoacyl-[acyl-carrier-protein] synthase II: Strvi_8798, Strvi_8801, Strvi_8803, Strvi_8191, Strvi_8196, Strvi_8197, Strvi_8199, Strvi_8200, Strvi_8201, Strvi_7544, Strvi_6574.
Step 6: 3-Oxohexanoyl-[acp] <=> (3R)-3-Hydroxyhexanoyl-[acyl-carrier protein]. (3R)-3-Hydroxyhexanoyl-[acyl-carrier protein] + NADP+ <=> 3-Oxohexanoyl-[acp] + NADPH + H+ (R04953, EC 1.1.1.100). Catalysed by 3-oxoacyl-[acyl-carrier protein] reductase: Strvi_3830, Strvi_5470, Strvi_5259, Strvi_4376, Strvi_5581, Strvi_8795, Strvi_8154, Strvi_6070, Strvi_6921, Strvi_8186, Strvi_6027, Strvi_8072, Strvi_6236, Strvi_6257, Strvi_3327, Strvi_1086.
Step 7: (3R)-3-Hydroxyhexanoyl-[acyl-carrier protein] <=> trans-Hex-2-enoyl-[acp]. (3R)-3-Hydroxyhexanoyl-[acyl-carrier protein] <=> trans-Hex-2-enoyl-[acp] + H2O (R04954, EC 4.2.1.59). Catalysed by 3-hydroxyacyl-[acyl-carrier-protein] dehydratase: Strvi_8796, Strvi_8797, Strvi_8187, Strvi_8188.
Step 8: trans-Hex-2-enoyl-[acp] <=> Hexanoyl-[acp]. Hexanoyl-[acp] + NADP+ <=> trans-Hex-2-enoyl-[acp] + NADPH + H+ (R04956, EC 1.3.1.104). Catalysed by enoyl-[acyl-carrier protein] reductase III: Strvi_8195.
Step 9: Hexanoyl-[acp] + Malonyl-[acyl-carrier protein] => 3-Oxooctanoyl-[acp]. Hexanoyl-[acp] + Malonyl-[acyl-carrier protein] <=> 3-Oxooctanoyl-[acp] + CO2 + Acyl-carrier protein (R04957, EC 2.3.1.179). Catalysed by 3-oxoacyl-[acyl-carrier-protein] synthase II: Strvi_8798, Strvi_8801, Strvi_8803, Strvi_8191, Strvi_8196, Strvi_8197, Strvi_8199, Strvi_8200, Strvi_8201, Strvi_7544, Strvi_6574.
Step 10: 3-Oxooctanoyl-[acp] <=> (3R)-3-Hydroxyoctanoyl-[acyl-carrier protein]. (3R)-3-Hydroxyoctanoyl-[acyl-carrier protein] + NADP+ <=> 3-Oxooctanoyl-[acp] + NADPH + H+ (R04536, EC 1.1.1.100). Catalysed by 3-oxoacyl-[acyl-carrier protein] reductase: Strvi_3830, Strvi_5470, Strvi_5259, Strvi_4376, Strvi_5581, Strvi_8795, Strvi_8154, Strvi_6070, Strvi_6921, Strvi_8186, Strvi_6027, Strvi_8072, Strvi_6236, Strvi_6257, Strvi_3327, Strvi_1086.
Step 11: (3R)-3-Hydroxyoctanoyl-[acyl-carrier protein] <=> trans-Oct-2-enoyl-[acp]. (3R)-3-Hydroxyoctanoyl-[acyl-carrier protein] <=> trans-Oct-2-enoyl-[acp] + H2O (R04537, EC 4.2.1.59). Catalysed by 3-hydroxyacyl-[acyl-carrier-protein] dehydratase: Strvi_8796, Strvi_8797, Strvi_8187, Strvi_8188.
Step 12: trans-Oct-2-enoyl-[acp] <=> Octanoyl-[acp]. Octanoyl-[acp] + NADP+ <=> trans-Oct-2-enoyl-[acp] + NADPH + H+ (R04959, EC 1.3.1.104). Catalysed by enoyl-[acyl-carrier protein] reductase III: Strvi_8195.
Step 13: Octanoyl-[acp] + Malonyl-[acyl-carrier protein] => 3-Oxodecanoyl-[acp]. Octanoyl-[acp] + Malonyl-[acyl-carrier protein] <=> 3-Oxodecanoyl-[acp] + CO2 + Acyl-carrier protein (R04960, EC 2.3.1.179). Catalysed by 3-oxoacyl-[acyl-carrier-protein] synthase II: Strvi_8798, Strvi_8801, Strvi_8803, Strvi_8191, Strvi_8196, Strvi_8197, Strvi_8199, Strvi_8200, Strvi_8201, Strvi_7544, Strvi_6574.
Step 14: 3-Oxodecanoyl-[acp] <=> (3R)-3-Hydroxydecanoyl-[acyl-carrier protein]. (3R)-3-Hydroxydecanoyl-[acyl-carrier protein] + NADP+ <=> 3-Oxodecanoyl-[acp] + NADPH (R04534, EC 1.1.1.100). Catalysed by 3-oxoacyl-[acyl-carrier protein] reductase: Strvi_3830, Strvi_5470, Strvi_5259, Strvi_4376, Strvi_5581, Strvi_8795, Strvi_8154, Strvi_6070, Strvi_6921, Strvi_8186, Strvi_6027, Strvi_8072, Strvi_6236, Strvi_6257, Strvi_3327, Strvi_1086.
Step 15: (3R)-3-Hydroxydecanoyl-[acyl-carrier protein] <=> trans-Dec-2-enoyl-[acp]. (3R)-3-Hydroxydecanoyl-[acyl-carrier protein] <=> trans-Dec-2-enoyl-[acp] + H2O (R04535, EC 4.2.1.59). Catalysed by 3-hydroxyacyl-[acyl-carrier-protein] dehydratase: Strvi_8796, Strvi_8797, Strvi_8187, Strvi_8188.
Step 16: trans-Dec-2-enoyl-[acp] <=> Decanoyl-[acp]. Decanoyl-[acp] + NADP+ <=> trans-Dec-2-enoyl-[acp] + NADPH + H+ (R04962, EC 1.3.1.104). Catalysed by enoyl-[acyl-carrier protein] reductase III: Strvi_8195.
Step 17: Decanoyl-[acp] + Malonyl-[acyl-carrier protein] => 3-Oxododecanoyl-[acp]. Decanoyl-[acp] + Malonyl-[acyl-carrier protein] <=> 3-Oxododecanoyl-[acp] + CO2 + Acyl-carrier protein (R04963, EC 2.3.1.179). Catalysed by 3-oxoacyl-[acyl-carrier-protein] synthase II: Strvi_8798, Strvi_8801, Strvi_8803, Strvi_8191, Strvi_8196, Strvi_8197, Strvi_8199, Strvi_8200, Strvi_8201, Strvi_7544, Strvi_6574.
Step 18: 3-Oxododecanoyl-[acp] <=> (3R)-3-Hydroxydodecanoyl-[acyl-carrier protein]. (3R)-3-Hydroxydodecanoyl-[acyl-carrier protein] + NADP+ <=> 3-Oxododecanoyl-[acp] + NADPH + H+ (R04964, EC 1.1.1.100). Catalysed by 3-oxoacyl-[acyl-carrier protein] reductase: Strvi_3830, Strvi_5470, Strvi_5259, Strvi_4376, Strvi_5581, Strvi_8795, Strvi_8154, Strvi_6070, Strvi_6921, Strvi_8186, Strvi_6027, Strvi_8072, Strvi_6236, Strvi_6257, Strvi_3327, Strvi_1086.
Step 19: (3R)-3-Hydroxydodecanoyl-[acyl-carrier protein] <=> trans-Dodec-2-enoyl-[acp]. (3R)-3-Hydroxydodecanoyl-[acyl-carrier protein] <=> trans-Dodec-2-enoyl-[acp] + H2O (R04965, EC 4.2.1.59). Catalysed by 3-hydroxyacyl-[acyl-carrier-protein] dehydratase: Strvi_8796, Strvi_8797, Strvi_8187, Strvi_8188.
Step 20: trans-Dodec-2-enoyl-[acp] <=> Dodecanoyl-[acyl-carrier protein]. Dodecanoyl-[acyl-carrier protein] + NADP+ <=> trans-Dodec-2-enoyl-[acp] + NADPH + H+ (R04725, EC 1.3.1.104). Catalysed by enoyl-[acyl-carrier protein] reductase III: Strvi_8195.
Step 21: Dodecanoyl-[acyl-carrier protein] + Malonyl-[acyl-carrier protein] => 3-Oxotetradecanoyl-[acp]. Dodecanoyl-[acyl-carrier protein] + Malonyl-[acyl-carrier protein] <=> 3-Oxotetradecanoyl-[acp] + CO2 + Acyl-carrier protein (R04726, EC 2.3.1.179). Catalysed by 3-oxoacyl-[acyl-carrier-protein] synthase II: Strvi_8798, Strvi_8801, Strvi_8803, Strvi_8191, Strvi_8196, Strvi_8197, Strvi_8199, Strvi_8200, Strvi_8201, Strvi_7544, Strvi_6574.
Step 22: 3-Oxotetradecanoyl-[acp] <=> (3R)-3-Hydroxytetradecanoyl-[acyl-carrier protein]. (3R)-3-Hydroxytetradecanoyl-[acyl-carrier protein] + NADP+ <=> 3-Oxotetradecanoyl-[acp] + NADPH + H+ (R04566, EC 1.1.1.100). Catalysed by 3-oxoacyl-[acyl-carrier protein] reductase: Strvi_3830, Strvi_5470, Strvi_5259, Strvi_4376, Strvi_5581, Strvi_8795, Strvi_8154, Strvi_6070, Strvi_6921, Strvi_8186, Strvi_6027, Strvi_8072, Strvi_6236, Strvi_6257, Strvi_3327, Strvi_1086.
Step 23: (3R)-3-Hydroxytetradecanoyl-[acyl-carrier protein] <=> trans-Tetradec-2-enoyl-[acp]. (3R)-3-Hydroxytetradecanoyl-[acyl-carrier protein] <=> trans-Tetradec-2-enoyl-[acp] + H2O (R04568, EC 4.2.1.59). Catalysed by 3-hydroxyacyl-[acyl-carrier-protein] dehydratase: Strvi_8796, Strvi_8797, Strvi_8187, Strvi_8188.
Step 24: trans-Tetradec-2-enoyl-[acp] <=> Tetradecanoyl-[acp]. Tetradecanoyl-[acp] + NADP+ <=> trans-Tetradec-2-enoyl-[acp] + NADPH + H+ (R04967, EC 1.3.1.104). Catalysed by enoyl-[acyl-carrier protein] reductase III: Strvi_8195.
Step 25: Tetradecanoyl-[acp] + Malonyl-[acyl-carrier protein] => 3-Oxohexadecanoyl-[acp]. Tetradecanoyl-[acp] + Malonyl-[acyl-carrier protein] <=> 3-Oxohexadecanoyl-[acp] + CO2 + Acyl-carrier protein (R04968, EC 2.3.1.179). Catalysed by 3-oxoacyl-[acyl-carrier-protein] synthase II: Strvi_8798, Strvi_8801, Strvi_8803, Strvi_8191, Strvi_8196, Strvi_8197, Strvi_8199, Strvi_8200, Strvi_8201, Strvi_7544, Strvi_6574.
Step 26: 3-Oxohexadecanoyl-[acp] <=> (3R)-3-Hydroxypalmitoyl-[acyl-carrier protein]. (3R)-3-Hydroxypalmitoyl-[acyl-carrier protein] + NADP+ <=> 3-Oxohexadecanoyl-[acp] + NADPH + H+ (R04543, EC 1.1.1.100). Catalysed by 3-oxoacyl-[acyl-carrier protein] reductase: Strvi_3830, Strvi_5470, Strvi_5259, Strvi_4376, Strvi_5581, Strvi_8795, Strvi_8154, Strvi_6070, Strvi_6921, Strvi_8186, Strvi_6027, Strvi_8072, Strvi_6236, Strvi_6257, Strvi_3327, Strvi_1086.
Step 27: (3R)-3-Hydroxypalmitoyl-[acyl-carrier protein] <=> trans-Hexadec-2-enoyl-[acp]. (3R)-3-Hydroxypalmitoyl-[acyl-carrier protein] <=> trans-Hexadec-2-enoyl-[acp] + H2O (R04544, EC 4.2.1.59). Catalysed by 3-hydroxyacyl-[acyl-carrier-protein] dehydratase: Strvi_8796, Strvi_8797, Strvi_8187, Strvi_8188.
Step 28: trans-Hexadec-2-enoyl-[acp] <=> Hexadecanoyl-[acp]. Hexadecanoyl-[acp] + NADP+ <=> trans-Hexadec-2-enoyl-[acp] + NADPH + H+ (R04970, EC 1.3.1.104). Catalysed by enoyl-[acyl-carrier protein] reductase III: Strvi_8195.

## Fatty acid biosynthesis, initiation (module M00082, partly present)
Step 1: Acetyl-CoA <=> Malonyl-CoA. ATP + Acetyl-CoA + HCO3- <=> ADP + Orthophosphate + Malonyl-CoA (R00742, EC 6.4.1.2). Catalysed by acetyl-CoA/propionyl-CoA/long-chain acyl-CoA carboxylase, biotin carboxylase, biotin carboxyl carrier protein: Strvi_8532, Strvi_8183.
Step 2: Malonyl-CoA => Malonyl-[acyl-carrier protein]. Malonyl-CoA + Acyl-carrier protein <=> CoA + Malonyl-[acyl-carrier protein] (R01626, EC 2.3.1.39). Catalysed by [acyl-carrier-protein] S-malonyltransferase: Strvi_4166, Strvi_8190, Strvi_7988, Strvi_7541.
Step 3: From the substrate of step 1: Acetyl-CoA => Acetyl-[acyl-carrier protein]. Reaction R01624. No gene is listed for this step.
Step 4: Acetyl-[acyl-carrier protein] + Malonyl-[acyl-carrier protein] => Acetoacetyl-[acp]. Reaction R04355 (Strvi_8798, Strvi_8801, Strvi_8803, Strvi_8191, Strvi_8196, Strvi_8197, Strvi_8199, Strvi_8200, Strvi_8201, Strvi_7544, Strvi_6574), as in step 1 of module M00083.
* Alternative to steps 3-4: Acetyl-CoA + Malonyl-[acyl-carrier protein] => Acetoacetyl-[acp]. Acetyl-CoA + Malonyl-[acyl-carrier protein] <=> Acetoacetyl-[acp] + CoA + CO2 (R10707, EC 2.3.1.180). Catalysed by 3-oxoacyl-[acyl-carrier-protein] synthase III: Strvi_1577, Strvi_4993, Strvi_7772, Strvi_7542.

## Further reactions
* Hexadecanoic acid => Palmitoyl-CoA. ATP + Hexadecanoic acid + CoA <=> AMP + Palmitoyl-CoA + Diphosphate (R01280, EC 6.2.1.3). Catalysed by long-chain-fatty-acid---CoA ligase: Strvi_2592, Strvi_6736, Strvi_7215, Strvi_7852, Strvi_5749, Strvi_5758, Strvi_7984, Strvi_4165.
* Acyl-[acyl-carrier protein] + Malonyl-[acyl-carrier protein] => 3-Oxoacyl-[acyl-carrier protein]. Acyl-[acyl-carrier protein] + Malonyl-[acyl-carrier protein] <=> 3-Oxoacyl-[acyl-carrier protein] + CO2 + Acyl-carrier protein (R02768, EC 2.3.1.179). Catalysed by 3-oxoacyl-[acyl-carrier-protein] synthase II: Strvi_8798, Strvi_8801, Strvi_8803, Strvi_8191, Strvi_8196, Strvi_8197, Strvi_8199, Strvi_8200, Strvi_8201, Strvi_7544, Strvi_6574.
* 3-Oxoacyl-[acyl-carrier protein] <=> (3R)-3-Hydroxyacyl-[acyl-carrier protein]. (3R)-3-Hydroxyacyl-[acyl-carrier protein] + NADP+ <=> 3-Oxoacyl-[acyl-carrier protein] + NADPH + H+ (R02767, EC 1.1.1.100). Catalysed by 3-oxoacyl-[acyl-carrier protein] reductase: Strvi_3830, Strvi_5470, Strvi_5259, Strvi_4376, Strvi_5581, Strvi_8795, Strvi_8154, Strvi_6070, Strvi_6921, Strvi_8186, Strvi_6027, Strvi_8072, Strvi_6236, Strvi_6257, Strvi_3327, Strvi_1086.
* (3R)-3-Hydroxyacyl-[acyl-carrier protein] <=> trans-2,3-Dehydroacyl-[acyl-carrier protein]. (3R)-3-Hydroxyacyl-[acyl-carrier protein] <=> trans-2,3-Dehydroacyl-[acyl-carrier protein] + H2O (R10208, EC 4.2.1.59). Catalysed by 3-hydroxyacyl-[acyl-carrier-protein] dehydratase: Strvi_8796, Strvi_8797, Strvi_8187, Strvi_8188.
* trans-2,3-Dehydroacyl-[acyl-carrier protein] <=> Acyl-[acyl-carrier protein]. Acyl-[acyl-carrier protein] + NADP+ <=> trans-2,3-Dehydroacyl-[acyl-carrier protein] + NADPH + H+ (R01404, EC 1.3.1.104). Catalysed by enoyl-[acyl-carrier protein] reductase III: Strvi_8195.
* Hexadecanoyl-[acp] + Malonyl-[acyl-carrier protein] => 3-Oxostearoyl-[acp]. Hexadecanoyl-[acp] + Malonyl-[acyl-carrier protein] <=> 3-Oxostearoyl-[acp] + Acyl-carrier protein + CO2 (R07762, EC 2.3.1.179). Catalysed by 3-oxoacyl-[acyl-carrier-protein] synthase II: Strvi_8798, Strvi_8801, Strvi_8803, Strvi_8191, Strvi_8196, Strvi_8197, Strvi_8199, Strvi_8200, Strvi_8201, Strvi_7544, Strvi_6574.
* 3-Oxostearoyl-[acp] <=> (3R)-3-Hydroxyoctadecanoyl-[acyl-carrier protein]. 3-Oxostearoyl-[acp] + NADPH + H+ <=> (3R)-3-Hydroxyoctadecanoyl-[acyl-carrier protein] + NADP+ (R07763, EC 1.1.1.100). Catalysed by 3-oxoacyl-[acyl-carrier protein] reductase: Strvi_3830, Strvi_5470, Strvi_5259, Strvi_4376, Strvi_5581, Strvi_8795, Strvi_8154, Strvi_6070, Strvi_6921, Strvi_8186, Strvi_6027, Strvi_8072, Strvi_6236, Strvi_6257, Strvi_3327, Strvi_1086.
* (3R)-3-Hydroxyoctadecanoyl-[acyl-carrier protein] <=> (2E)-Octadecenoyl-[acp]. (3R)-3-Hydroxyoctadecanoyl-[acyl-carrier protein] <=> (2E)-Octadecenoyl-[acp] + H2O (R07764, EC 2.3.1.-, 4.2.1.-). Catalysed by 3-hydroxyacyl-[acyl-carrier-protein] dehydratase: Strvi_8796, Strvi_8797, Strvi_8187, Strvi_8188.
* Octadecanoyl-[acyl-carrier protein] => Oleoyl-[acyl-carrier protein]. Octadecanoyl-[acyl-carrier protein] + 2 Reduced ferredoxin + Oxygen + 2 H+ <=> Oleoyl-[acyl-carrier protein] + 2 Oxidized ferredoxin + 2 H2O (R03370, EC 1.14.19.2). Catalysed by acyl-[acyl-carrier protein] desaturase: Strvi_7936.
* Hexadecanoyl-[acp] => Hexadecenoyl-[acyl-carrier protein]. Hexadecanoyl-[acp] + 2 Reduced ferredoxin + Oxygen + 2 H+ <=> Hexadecenoyl-[acyl-carrier protein] + 2 Oxidized ferredoxin + 2 H2O (R08161, EC 1.14.19.2). Catalysed by acyl-[acyl-carrier protein] desaturase: Strvi_7936.
* Long-chain fatty acid => Long-chain acyl-CoA. ATP + Long-chain fatty acid + CoA <=> AMP + Diphosphate + Long-chain acyl-CoA (R00390, EC 6.2.1.3). Catalysed by long-chain-fatty-acid---CoA ligase: Strvi_2592, Strvi_6736, Strvi_7215, Strvi_7852, Strvi_5749, Strvi_5758, Strvi_7984, Strvi_4165.

## Other genes on the map
* Strvi_5231: putative acyl carrier protein [K02078]
* Strvi_8804: phosphopantetheine-binding protein [K02078]
* Strvi_6299: hypothetical protein [K02078]
* Strvi_8189: phosphopantetheine-binding protein [K02078]
* Strvi_8202: phosphopantetheine-binding protein [K02078]
* Strvi_0229: hypothetical protein [K02078]
* Strvi_7543: Acyl carrier protein [K02078]

## Modules complete in this genome
* beta-Oxidation, acyl-CoA synthesis (M00086)
* Fatty acid biosynthesis, elongation (M00083)
